Fatty acid beta-oxidation in Alishewanella jeotgali KCTC 22429

Class: Lipid metabolism. Proteins placed by automatic annotation (unreviewed entries).

Member: enoyl-CoA hydratase (EC 4.2.1.17); 3-hydroxyacyl-CoA dehydrogenase (EC 1.1.1.35); 3-hydroxybutyryl-CoA epimerase (EC 5.1.2.3). Genes: fadJ (AJE_02761, H3ZB47)
  a (3S)-3-hydroxyacyl-CoA = a (2E)-enoyl-CoA + H2O [RHEA:16105]
  a (3S)-3-hydroxyacyl-CoA + NAD(+) = a 3-oxoacyl-CoA + NADH + H(+) [RHEA:22432]
  a 4-saturated-(3S)-3-hydroxyacyl-CoA = a (3E)-enoyl-CoA + H2O [RHEA:20724]
  (3S)-3-hydroxybutanoyl-CoA = (3R)-3-hydroxybutanoyl-CoA [RHEA:21760]
Member: enoyl-CoA hydratase (EC 4.2.1.17); 3-hydroxyacyl-CoA dehydrogenase (EC 1.1.1.35); 3-hydroxybutyryl-CoA epimerase (EC 5.1.2.3); Delta(3)-Delta(2)-enoyl-CoA isomerase (EC 5.3.3.8). Genes: fadB (AJE_09142, H3ZEP4)
  a (3S)-3-hydroxyacyl-CoA = a (2E)-enoyl-CoA + H2O [RHEA:16105]
  a (3S)-3-hydroxyacyl-CoA + NAD(+) = a 3-oxoacyl-CoA + NADH + H(+) [RHEA:22432]
  a 4-saturated-(3S)-3-hydroxyacyl-CoA = a (3E)-enoyl-CoA + H2O [RHEA:20724]
  (3S)-3-hydroxybutanoyl-CoA = (3R)-3-hydroxybutanoyl-CoA [RHEA:21760]
  a (3E)-enoyl-CoA = a 4-saturated (2E)-enoyl-CoA [RHEA:45228]
  a (3Z)-enoyl-CoA = a 4-saturated (2E)-enoyl-CoA [RHEA:45900]
Member: long-chain-acyl-CoA dehydrogenase (EC 1.3.8.8); medium-chain acyl-CoA dehydrogenase (EC 1.3.8.7). Genes: AJE_02031 (H3ZAQ3), fadE (AJE_15649, H3ZIB9)
  a long-chain 2,3-saturated fatty acyl-CoA + oxidized [electron-transfer flavoprotein] + H(+) = a long-chain (2E)-enoyl-CoA + reduced [electron-transfer flavoprotein] [RHEA:17721]
  a medium-chain 2,3-saturated fatty acyl-CoA + oxidized [electron-transfer flavoprotein] + H(+) = a medium-chain (2E)-enoyl-CoA + reduced [electron-transfer flavoprotein] [RHEA:14477]
Member: acetyl-CoA C-acyltransferase (EC 2.3.1.16). Genes: fadI (AJE_02766, H3ZB48), fadA (AJE_09137, H3ZEP3)
  an acyl-CoA + acetyl-CoA = a 3-oxoacyl-CoA + CoA [RHEA:21564]
